AMP biosynthesis via de novo pathway in Massilia eurypsychrophila

Class: Purine metabolism. Proteins placed by automatic annotation (unreviewed entries).

Sub-pathway: AMP from IMP
Step 1 of 2: adenylosuccinate synthase (EC 6.3.4.4). Genes: purA (CR105_23690, A0A2G8T915)
  IMP + L-aspartate + GTP = N(6)-(1,2-dicarboxyethyl)-AMP + GDP + phosphate + 2 H(+) [RHEA:15753]
Step 2 of 2: adenylosuccinate lyase (EC 4.3.2.2). Genes: CR105_05310 (A0A2G8TKB8)
  N(6)-(1,2-dicarboxyethyl)-AMP = fumarate + AMP [RHEA:16853]
  (2S)-2-[5-amino-1-(5-phospho-beta-D-ribosyl)imidazole-4-carboxamido]succinate = 5-amino-1-(5-phospho-beta-D-ribosyl)imidazole-4-carboxamide + fumarate [RHEA:23920]
